# Nitrotoluene degradation - Methylomusa anaerophila
KEGG pathway mana00633
Organism: Methylomusa anaerophila (Prokaryotes > Bacteria > other Bacillota > Methylomusa)
Projected from a reference pathway through KEGG orthologs, so not all of it need apply to this organism.
Class: Metabolism > Xenobiotics biodegradation and metabolism

## Reactions
  2,4-Diamino-6-nitrotoluene <=> 2,4-Diamino-6-hydroxylaminotoluene (R08034, EC 1.12.99.6, 1.2.7.4). Catalysed by anaerobic carbon-monoxide dehydrogenase iron sulfur subunit: cooF (MAMMFC1_02735); anaerobic carbon-monoxide dehydrogenase catalytic subunit: MAMMFC1_00477, cooS (MAMMFC1_00822), cooS2 (MAMMFC1_02734); hydrogenase large subunit: MAMMFC1_00882, hoxG (MAMMFC1_03441); hydrogenase small subunit: MAMMFC1_00883, hoxK (MAMMFC1_03440).
